MapMan bin: RNA processing > pre-mRNA splicing > U2-type-intron-specific major spliceosome > U2 small nuclear ribonucleoprotein particle (snRNP)
Species: Secale cereale
Database: MapMan bin assignment (PLAZA 5.0)
Identifier: 16.2.1.2
Parent bin: RNA processing > pre-mRNA splicing > U2-type-intron-specific major spliceosome
Child terms with annotated genes: RNA processing > pre-mRNA splicing > U2-type-intron-specific major spliceosome > U2 small nuclear ribonucleoprotein particle (snRNP) > protein factor (U2A) (2); RNA processing > pre-mRNA splicing > U2-type-intron-specific major spliceosome > U2 small nuclear ribonucleoprotein particle (snRNP) > snRNP-associated protein (SR140) (3); RNA processing > pre-mRNA splicing > U2-type-intron-specific major spliceosome > U2 small nuclear ribonucleoprotein particle (snRNP) > U2AF pre-RNA splicing auxiliary factor heterodimer (7); RNA processing > pre-mRNA splicing > U2-type-intron-specific major spliceosome > U2 small nuclear ribonucleoprotein particle (snRNP) > protein factor (U2B) (1); RNA processing > pre-mRNA splicing > U2-type-intron-specific major spliceosome > U2 small nuclear ribonucleoprotein particle (snRNP) > splicing factor 3A complex (4); RNA processing > pre-mRNA splicing > U2-type-intron-specific major spliceosome > U2 small nuclear ribonucleoprotein particle (snRNP) > splicing factor 3B complex (11); RNA processing > pre-mRNA splicing > U2-type-intron-specific major spliceosome > U2 small nuclear ribonucleoprotein particle (snRNP) > pre-mRNA splicing factor (PHF5) (2); RNA processing > pre-mRNA splicing > U2-type-intron-specific major spliceosome > U2 small nuclear ribonucleoprotein particle (snRNP) > pre-mRNA splicing factor (SPF30) (1); RNA processing > pre-mRNA splicing > U2-type-intron-specific major spliceosome > U2 small nuclear ribonucleoprotein particle (snRNP) > pre-mRNA splicing factor (SPF31) (1); RNA processing > pre-mRNA splicing > U2-type-intron-specific major spliceosome > U2 small nuclear ribonucleoprotein particle (snRNP) > pre-mRNA splicing factor (SFPS/DRT111) (1); RNA processing > pre-mRNA splicing > U2-type-intron-specific major spliceosome > U2 small nuclear ribonucleoprotein particle (snRNP) > pre-mRNA splicing factor (SF1) (1)

RNA processing > pre-mRNA splicing > U2-type-intron-specific major spliceosome > U2 small nuclear ribonucleoprotein particle (snRNP) > protein factor (U2A) (2):
- GWHGASIY036620
- GWHGASIY036622

RNA processing > pre-mRNA splicing > U2-type-intron-specific major spliceosome > U2 small nuclear ribonucleoprotein particle (snRNP) > snRNP-associated protein (SR140) (3):
- GWHGASIY002329
- GWHGASIY001369
- GWHGASIY031418

RNA processing > pre-mRNA splicing > U2-type-intron-specific major spliceosome > U2 small nuclear ribonucleoprotein particle (snRNP) > U2AF pre-RNA splicing auxiliary factor heterodimer (7):
GWHGASIY019553, GWHGASIY026249, GWHGASIY015493, GWHGASIY027989, GWHGASIY026866, GWHGASIY004925, GWHGASIY019683

RNA processing > pre-mRNA splicing > U2-type-intron-specific major spliceosome > U2 small nuclear ribonucleoprotein particle (snRNP) > protein factor (U2B) (1):
- GWHGASIY038814

RNA processing > pre-mRNA splicing > U2-type-intron-specific major spliceosome > U2 small nuclear ribonucleoprotein particle (snRNP) > splicing factor 3A complex (4):
GWHGASIY015725, GWHGASIY035113, GWHGASIY038459, GWHGASIY039595

RNA processing > pre-mRNA splicing > U2-type-intron-specific major spliceosome > U2 small nuclear ribonucleoprotein particle (snRNP) > splicing factor 3B complex (11):
GWHGASIY002025 GWHGASIY004641 GWHGASIY030998 GWHGASIY035973 GWHGASIY035972 GWHGASIY031087 GWHGASIY025845 GWHGASIY004761 GWHGASIY004767 GWHGASIY031117 GWHGASIY029615

RNA processing > pre-mRNA splicing > U2-type-intron-specific major spliceosome > U2 small nuclear ribonucleoprotein particle (snRNP) > pre-mRNA splicing factor (PHF5) (2):
- GWHGASIY011374
- GWHGASIY040238

RNA processing > pre-mRNA splicing > U2-type-intron-specific major spliceosome > U2 small nuclear ribonucleoprotein particle (snRNP) > pre-mRNA splicing factor (SPF30) (1):
- GWHGASIY039565

RNA processing > pre-mRNA splicing > U2-type-intron-specific major spliceosome > U2 small nuclear ribonucleoprotein particle (snRNP) > pre-mRNA splicing factor (SPF31) (1):
GWHGASIY038444

RNA processing > pre-mRNA splicing > U2-type-intron-specific major spliceosome > U2 small nuclear ribonucleoprotein particle (snRNP) > pre-mRNA splicing factor (SFPS/DRT111) (1):
GWHGASIY043631

RNA processing > pre-mRNA splicing > U2-type-intron-specific major spliceosome > U2 small nuclear ribonucleoprotein particle (snRNP) > pre-mRNA splicing factor (SF1) (1):
GWHGASIY008628
